RNA processing > RNA homeostasis > Exosome complex > associated co-factor activities > Nuclear Exosome Targeting (NEXT) activation complex > RNA helicase component MTR4/HEN2
Chenopodium quinoa, MapMan bin assignment (MapMan store resource 546)

Identifier: 16.4.2.2.3.1
Parent bin: RNA processing > RNA homeostasis > Exosome complex > associated co-factor activities > Nuclear Exosome Targeting (NEXT) activation complex

Genes assigned to this bin (4):
- aur62020712-ra
- aur62028012-ra
- aur62032457-ra
- aur62041131-ra
